DTMP biosynthesis via salvage pathway in Paraburkholderia phenazinium

Class: Pyrimidine metabolism. Proteins placed by automatic annotation (unreviewed entries).

Sub-pathway: dTMP from thymine
Step 1 of 2: thymidine phosphorylase (EC 2.4.2.4); pyrimidine-nucleoside phosphorylase (EC 2.4.2.2). Genes: deoA (SAMN05444165_2922, A0A1N6J900)
  thymidine + phosphate = 2-deoxy-alpha-D-ribose 1-phosphate + thymine [RHEA:16037]
